Organism: Carboxydocella thermautotrophica DSM 16521. Proteins placed by automatic annotation (unreviewed entries).

Sub-pathway: L-serine from 3-phospho-D-glycerate
Step 1 of 3: phosphoglycerate dehydrogenase (EC 1.1.1.95); 2-oxoglutarate reductase (EC 1.1.1.399). Genes: SAMN02745885_00594 (A0A1T4MIM1)
  (2R)-3-phosphoglycerate + NAD(+) = 3-phosphooxypyruvate + NADH + H(+) [RHEA:12641]
  (R)-2-hydroxyglutarate + NAD(+) = 2-oxoglutarate + NADH + H(+) [RHEA:49612]

Pathway: L-serine biosynthesis (amino-acid biosynthesis) in Carboxydocella thermautotrophica DSM 16521.
